Phosphatidylethanolamine biosynthesis in Botryotinia calthae

Class: Phospholipid metabolism. Proteins placed by automatic annotation (unreviewed entries).

Sub-pathway: phosphatidylethanolamine from CDP-diacylglycerol
Step 1 of 2: CDP-diacylglycerol--serine O-phosphatidyltransferase (EC 2.7.8.8). Genes: BOTCAL_0014g00170 (A0A4Y8DIG1)
  a CDP-1,2-diacyl-sn-glycerol + L-serine = a 1,2-diacyl-sn-glycero-3-phospho-L-serine + CMP + H(+) [RHEA:16913]
Step 2 of 2: phosphatidylserine decarboxylase (EC 4.1.1.65). Genes: PSD1 (BOTCAL_0413g00020, A0A4Y8CPL6)
  a 1,2-diacyl-sn-glycero-3-phospho-L-serine + H(+) = a 1,2-diacyl-sn-glycero-3-phosphoethanolamine + CO2 [RHEA:20828]

Not placed at a step:
Other members. Genes: BOTCAL_0028g00360 (A0A4Y8DE31)
